Glutamate metabolism in Helicobacter mustelae 12198
Subsystem of EMBL GEMs Helicobacter mustelae 12198, a genome-scale metabolic model of Helicobacter mustelae 12198. It holds 3 reactions and 3 genes.
The model file names no subsystems; reactions are grouped by the subsystem or pathway that their identifiers have in BiGG, VMH, KEGG or MetaCyc, so a group may be only a fragment of its pathway.

reaction | equation | compartment | EC | gene rule | PMID
GLNS: Glutamine synthetase | ATP + L-Glutamate + Ammonium => ADP + L-Glutamine + H+ + Phosphate | cytosol | 6.3.1.2 | WP_013023741.1 | -
GLUDC: Glutamate Decarboxylase | L-Glutamate + H+ => 4-Aminobutanoate + CO2 | cytosol | 4.1.1.15 | WP_013022569.1 | -
GLUDy: Glutamate dehydrogenase (NADP) | L-Glutamate + H2O + NADP+ <=> 2-Oxoglutarate + H+ + NADPH + Ammonium | cytosol | 1.4.1.4 | WP_013022700.1 | -